# Phenazine biosynthesis - Microbulbifer agarilyticus
KEGG pathway maga00405
Organism: Microbulbifer agarilyticus (Prokaryotes > Bacteria > other Gammaproteobacteria > Microbulbifer)
The steps and any description are KEGG's general ones. This genome's genes are matched to them by orthology.
Only part of this genome's gene assignments is listed here.
Class: Metabolism > Biosynthesis of other secondary metabolites

[Reactions]
* Chorismate => Anthranilate. Chorismate + L-Glutamine <=> Anthranilate + Pyruvate + L-Glutamate (R00986, EC 4.1.3.27). Catalysed by anthranilate synthase component I: Mag101_02115; anthranilate synthase component II: Mag101_02125.
